Lysine biosynthesis - Sulfurovum indicum
KEGG pathway sinu00300
Organism: Sulfurovum indicum (Prokaryotes > Bacteria > Campylobacterota > Sulfurovum)
Genes are placed on KEGG's reference pathway by orthology. The organism may not use every step.
Class: Metabolism > Amino acid metabolism

Lysine biosynthesis, succinyl-DAP pathway, aspartate => lysine (module M00016, complete in this genome):
1. L-Aspartate => 4-Phospho-L-aspartate. ATP + L-Aspartate <=> ADP + 4-Phospho-L-aspartate (R00480, EC 2.7.2.4). Catalysed by aspartate kinase: IMZ28_08705.
2. 4-Phospho-L-aspartate => L-Aspartate 4-semialdehyde. L-Aspartate 4-semialdehyde + Orthophosphate + NADP+ <=> 4-Phospho-L-aspartate + NADPH + H+ (R02291, EC 1.2.1.11). Catalysed by aspartate-semialdehyde dehydrogenase: IMZ28_03730.
3. L-Aspartate 4-semialdehyde => (2S,4S)-4-Hydroxy-2,3,4,5-tetrahydrodipicolinate. L-Aspartate 4-semialdehyde + Pyruvate <=> (2S,4S)-4-Hydroxy-2,3,4,5-tetrahydrodipicolinate + H2O (R10147, EC 4.3.3.7). Catalysed by 4-hydroxy-tetrahydrodipicolinate synthase: IMZ28_07645.
4. (2S,4S)-4-Hydroxy-2,3,4,5-tetrahydrodipicolinate => 2,3,4,5-Tetrahydrodipicolinate. 2,3,4,5-Tetrahydrodipicolinate + NAD+ + H2O <=> (2S,4S)-4-Hydroxy-2,3,4,5-tetrahydrodipicolinate + NADH + H+ (R04198, EC 1.17.1.8). Catalysed by 4-hydroxy-tetrahydrodipicolinate reductase: IMZ28_09615. Alternatively: 2,3,4,5-Tetrahydrodipicolinate + NADP+ + H2O <=> (2S,4S)-4-Hydroxy-2,3,4,5-tetrahydrodipicolinate + NADPH + H+ (R04199, EC 1.17.1.8). Catalysed by 4-hydroxy-tetrahydrodipicolinate reductase: IMZ28_09615.
5. 2,3,4,5-Tetrahydrodipicolinate => N-Succinyl-2-L-amino-6-oxoheptanedioate. Succinyl-CoA + 2,3,4,5-Tetrahydrodipicolinate + H2O <=> CoA + N-Succinyl-2-L-amino-6-oxoheptanedioate (R04365, EC 2.3.1.117). Catalysed by 2,3,4,5-tetrahydropyridine-2,6-dicarboxylate N-succinyltransferase: IMZ28_04040.
6. N-Succinyl-2-L-amino-6-oxoheptanedioate <=> N-Succinyl-LL-2,6-diaminoheptanedioate. N-Succinyl-LL-2,6-diaminoheptanedioate + 2-Oxoglutarate <=> N-Succinyl-2-L-amino-6-oxoheptanedioate + L-Glutamate (R04475, EC 2.6.1.17). Catalysed by acetylornithine/N-succinyldiaminopimelate aminotransferase: IMZ28_07980.
7. N-Succinyl-LL-2,6-diaminoheptanedioate => LL-2,6-Diaminoheptanedioate. N-Succinyl-LL-2,6-diaminoheptanedioate + H2O <=> Succinate + LL-2,6-Diaminoheptanedioate (R02734, EC 3.5.1.18). Catalysed by succinyl-diaminopimelate desuccinylase: dapE (IMZ28_08465).
8. LL-2,6-Diaminoheptanedioate <=> meso-2,6-Diaminoheptanedioate (R02735, EC 5.1.1.7). Catalysed by diaminopimelate epimerase: IMZ28_10760.
9. meso-2,6-Diaminoheptanedioate => L-Lysine. meso-2,6-Diaminoheptanedioate <=> L-Lysine + CO2 (R00451, EC 4.1.1.20). Catalysed by diaminopimelate decarboxylase: lysA (IMZ28_02005).

Further reactions:
* meso-2,6-Diaminoheptanedioate => UDP-N-acetylmuramoyl-L-alanyl-gamma-D-glutamyl-meso-2,6-diaminopimelate. ATP + UDP-N-acetylmuramoyl-L-alanyl-D-glutamate + meso-2,6-Diaminoheptanedioate <=> ADP + Orthophosphate + UDP-N-acetylmuramoyl-L-alanyl-gamma-D-glutamyl-meso-2,6-diaminopimelate (R02788, EC 6.3.2.13). Catalysed by UDP-N-acetylmuramoyl-L-alanyl-D-glutamate--2,6-diaminopimelate ligase: IMZ28_00890.
* UDP-N-acetylmuramoyl-L-alanyl-gamma-D-glutamyl-meso-2,6-diaminopimelate => UDP-N-acetylmuramoyl-L-alanyl-D-glutamyl-6-carboxy-L-lysyl-D-alanyl-D-alanine. ATP + UDP-N-acetylmuramoyl-L-alanyl-gamma-D-glutamyl-meso-2,6-diaminopimelate + D-Alanyl-D-alanine <=> ADP + Orthophosphate + UDP-N-acetylmuramoyl-L-alanyl-D-glutamyl-6-carboxy-L-lysyl-D-alanyl-D-alanine (R04617, EC 6.3.2.10). Catalysed by UDP-N-acetylmuramoyl-tripeptide--D-alanyl-D-alanine ligase: IMZ28_07575.
* L-Homoserine <=> L-Aspartate 4-semialdehyde. L-Homoserine + NAD+ <=> L-Aspartate 4-semialdehyde + NADH + H+ (R01773, EC 1.1.1.3). Catalysed by homoserine dehydrogenase: IMZ28_09655.
* L-Homoserine <=> L-Aspartate 4-semialdehyde. L-Homoserine + NADP+ <=> L-Aspartate 4-semialdehyde + NADPH + H+ (R01775, EC 1.1.1.3). Catalysed by homoserine dehydrogenase: IMZ28_09655.

Modules complete in this genome:
* Lysine biosynthesis, succinyl-DAP pathway, aspartate => lysine (M00016)
